# Protein biosynthesis > ribosome biogenesis > rRNA biosynthesis > rRNA transcription

Organism: Zea mays
Source: MapMan bin assignment (PLAZA 5.0)

Protein biosynthesis > ribosome biogenesis > rRNA biosynthesis > rRNA transcription > rDNA chromatin transcription factor (NCL) (3):
- LOC100194303 (uncharacterized LOC100194303)
- LOC103646938 (nucleolin 2-like)
- Zm00001eb046260

Protein biosynthesis > ribosome biogenesis > rRNA biosynthesis > rRNA transcription > rDNA transcriptional regulator (NOF1) (1):
LOC103640742

Protein biosynthesis > ribosome biogenesis > rRNA biosynthesis > rRNA transcription > rDNA transcriptional regulator (MAS2) (1):
LOC100191706

Identifier: 17.1.1.1
Parent bin: Protein biosynthesis > ribosome biogenesis > rRNA biosynthesis
Child terms with annotated genes: Protein biosynthesis > ribosome biogenesis > rRNA biosynthesis > rRNA transcription > rDNA chromatin transcription factor (NCL) (3); Protein biosynthesis > ribosome biogenesis > rRNA biosynthesis > rRNA transcription > rDNA transcriptional regulator (NOF1) (1); Protein biosynthesis > ribosome biogenesis > rRNA biosynthesis > rRNA transcription > rDNA transcriptional regulator (MAS2) (1)
